MapMan bin: Amino acid metabolism > glutamate group amino acid biosynthesis > glutamate-derived amino acids > arginine > carbamoyl phosphate synthetase heterodimer > large subunit
Species: Glycine max
Database: MapMan bin assignment (MapMan store resource 533)
Identifier: 4.1.1.2.1.1
Parent bin: Amino acid metabolism > glutamate group amino acid biosynthesis > glutamate-derived amino acids > arginine > carbamoyl phosphate synthetase heterodimer

Genes assigned to this bin (2):
- LOC100797877 (carbamoyl-phosphate synthase large chain, chloroplastic)
- LOC100819867 (carbamoyl-phosphate synthase large chain, chloroplastic)
